ARL11
Organism: Homo sapiens
Evidence: text mining, prediction, high-throughput screens or automatic expansion of pathway diagrams; not curated as such by hand
Identifier: Q969Q4
Protein name: ADP-ribosylation factor-like protein 11

Text-mined or predicted regulation:
1. Transcription factors without a cited paper, each regulates transcription of ARL11: CTCF, FOS, GATA2, HNF4A, STAT1, TFAP2C [PAZAR, DoRothEA confidence D]; MAFF, MAFK [ENCODE-proximal]